UDP-alpha-D-glucuronate biosynthesis in Natrinema halophilum

Class: Nucleotide-sugar biosynthesis. Proteins placed by automatic annotation (unreviewed entries).

Sub-pathway: UDP-alpha-D-glucuronate from UDP-alpha-D-glucose
Step 1 of 1: UDP-glucose 6-dehydrogenase (EC 1.1.1.22). Genes: HYG82_08745 (A0A7D5GKS3)
  UDP-alpha-D-glucose + 2 NAD(+) + H2O = UDP-alpha-D-glucuronate + 2 NADH + 3 H(+) [RHEA:23596]
